Organism: Mus musculus (translated from human by orthology)

Regulation collected from pathway and interaction resources:
1. Mycn (N-myc proto-oncogene protein) induces transcription of [this gene product] [HTRI, HTRIdb, DoRothEA confidence D; PMID 16093321]

Target: Slc35a4
Identifier: Q9D321
Protein name: Probable UDP-sugar transporter protein SLC35A4